Organism: Leishmania donovani. Proteins placed by automatic annotation (unreviewed entries).

Other members. Genes: LdCL_170022300 (A0A3S7WUN7)

Pathway: protoheme biosynthesis (porphyrin-containing compound metabolism) in Leishmania donovani.
